Pathway: Alanine, aspartate and glutamate metabolism - Francisella frigiditurris
KEGG pathway frc00250
Organism: Francisella frigiditurris (Prokaryotes > Bacteria > other Gammaproteobacteria > Francisella)
The steps and any description are KEGG's general ones. This genome's genes are matched to them by orthology.
Class: Metabolism > Amino acid metabolism

[Reactions]
- Succinate semialdehyde => Succinate. Succinate semialdehyde + NAD+ + H2O <=> Succinate + NADH + H+ (R00713, EC 1.2.1.16). Catalysed by succinate-semialdehyde dehydrogenase / glutarate-semialdehyde dehydrogenase: KX01_807.
- Succinate semialdehyde => Succinate. Succinate semialdehyde + NADP+ + H2O <=> Succinate + NADPH + H+ (R00714, EC 1.2.1.16, 1.2.1.79). Catalysed by succinate-semialdehyde dehydrogenase / glutarate-semialdehyde dehydrogenase: KX01_807.
- L-Glutamate <=> Ammonia + 2-Oxoglutarate. L-Glutamate + NADP+ + H2O <=> 2-Oxoglutarate + Ammonia + NADPH + H+ (R00248, EC 1.4.1.4). Catalysed by glutamate dehydrogenase (NADP+): gdh (KX01_51).
- L-Glutamate => L-Glutamine. ATP + L-Glutamate + Ammonia <=> ADP + Orthophosphate + L-Glutamine (R00253, EC 6.3.1.2). Catalysed by glutamine synthetase: glnA (KX01_638).
- L-Glutamine => Ammonia + L-Glutamate. L-Glutamine + H2O <=> L-Glutamate + Ammonia (R00256, EC 3.5.1.2, 6.3.5.5). Catalysed by glutaminase: KX01_559; carbamoyl-phosphate synthase large subunit: carB (KX01_393); carbamoyl-phosphate synthase small subunit: carA (KX01_392).
- L-Glutamine => Carbamoyl phosphate. 2 ATP + L-Glutamine + HCO3- + H2O <=> 2 ADP + Orthophosphate + L-Glutamate + Carbamoyl phosphate (R00575, EC 6.3.5.5). Catalysed by carbamoyl-phosphate synthase large subunit: carB; carbamoyl-phosphate synthase small subunit: carA.
- 2-Oxoglutaramate => 2-Oxoglutarate. 2-Oxoglutaramate + H2O <=> 2-Oxoglutarate + Ammonia (R00269, EC 3.5.1.3). Catalysed by omega-amidase: KX01_899.
- L-Glutamine => D-Glucosamine 6-phosphate. L-Glutamine + D-Fructose 6-phosphate <=> L-Glutamate + D-Glucosamine 6-phosphate (R00768, EC 2.6.1.16). Catalysed by glutamine---fructose-6-phosphate transaminase (isomerizing): KX01_1513, glmS (KX01_816).
- L-Glutamine => 5-Phosphoribosylamine. 5-Phosphoribosylamine + Diphosphate + L-Glutamate <=> L-Glutamine + 5-Phospho-alpha-D-ribose 1-diphosphate + H2O (R01072, EC 2.4.2.14). Catalysed by amidophosphoribosyltransferase: purF (KX01_204).
- (S)-1-Pyrroline-5-carboxylate <=> L-Glutamate. (S)-1-Pyrroline-5-carboxylate + NAD+ + 2 H2O <=> L-Glutamate + NADH + H+ (R00707, EC 1.2.1.88). Catalysed by RHH-type transcriptional regulator, proline utilization regulon repressor / proline dehydrogenase / delta 1-pyrroline-5-carboxylate dehydrogenase: KX01_1579.
- (S)-1-Pyrroline-5-carboxylate <=> L-Glutamate. (S)-1-Pyrroline-5-carboxylate + NADP+ + 2 H2O <=> L-Glutamate + NADPH + H+ (R00708, EC 1.2.1.88). Catalysed by RHH-type transcriptional regulator, proline utilization regulon repressor / proline dehydrogenase / delta 1-pyrroline-5-carboxylate dehydrogenase: KX01_1579.
- 2-Oxosuccinamate => Oxaloacetate. 2-Oxosuccinamate + H2O <=> Oxaloacetate + Ammonia (R00348, EC 3.5.1.3). Catalysed by omega-amidase: KX01_899.
- L-Aspartate <=> Oxaloacetate. L-Aspartate + 2-Oxoglutarate <=> Oxaloacetate + L-Glutamate (R00355, EC 2.6.1.1). Catalysed by aspartate aminotransferase: KX01_1135, KX01_1629, KX01_50.
- L-Aspartate => Oxaloacetate. L-Aspartate + H2O + Oxygen <=> Oxaloacetate + Ammonia + Hydrogen peroxide (R00357, EC 1.4.3.16). Catalysed by L-aspartate oxidase: nadB (KX01_1426).
- L-Asparagine => L-Aspartate. L-Asparagine + H2O <=> L-Aspartate + Ammonia (R00485, EC 3.5.1.1). Catalysed by L-asparaginase: ansA (KX01_1225), KX01_641; L-asparaginase / beta-aspartyl-peptidase: KX01_1115.
- L-Aspartate <=> L-Asparagine. ATP + L-Aspartate + L-Glutamine + H2O <=> AMP + Diphosphate + L-Asparagine + L-Glutamate (R00578, EC 6.3.5.4). Catalysed by asparagine synthase (glutamine-hydrolysing): KX01_484.
- L-Aspartate => N6-(1,2-Dicarboxyethyl)-AMP. GTP + IMP + L-Aspartate <=> GDP + Orthophosphate + N6-(1,2-Dicarboxyethyl)-AMP (R01135, EC 6.3.4.4). Catalysed by adenylosuccinate synthase: purA (KX01_304).
- N6-(1,2-Dicarboxyethyl)-AMP => Fumarate. N6-(1,2-Dicarboxyethyl)-AMP <=> Fumarate + AMP (R01083, EC 4.3.2.2). Catalysed by adenylosuccinate lyase: purB (KX01_198).
- L-Aspartate => N-Carbamoyl-L-aspartate. Carbamoyl phosphate + L-Aspartate <=> Orthophosphate + N-Carbamoyl-L-aspartate (R01397, EC 2.1.3.2). Catalysed by aspartate carbamoyltransferase catalytic subunit: pyrB (KX01_395).
- L-Aspartate => N-(L-Arginino)succinate. ATP + L-Citrulline + L-Aspartate <=> AMP + Diphosphate + N-(L-Arginino)succinate (R01954, EC 6.3.4.5). Catalysed by argininosuccinate synthase: argG (KX01_1488).
- N-(L-Arginino)succinate => Fumarate. N-(L-Arginino)succinate <=> Fumarate + L-Arginine (R01086, EC 4.3.2.1). Catalysed by argininosuccinate lyase: argH (KX01_1489).
